XMP biosynthesis via de novo pathway in Bifidobacterium bombi DSM 19703

Class: Purine metabolism. Proteins placed by automatic annotation (unreviewed entries).

Sub-pathway: XMP from IMP
Step 1 of 1: IMP dehydrogenase (EC 1.1.1.205). Genes: guaB (BBOMB_0386, A0A080N457)
  IMP + NAD(+) + H2O = XMP + NADH + H(+) [RHEA:11708]
